Protein lipoylation via exogenous pathway in Modicisalibacter ilicicola DSM 19980

Class: Protein modification. Proteins placed by automatic annotation (unreviewed entries).

Sub-pathway: protein N(6)-(lipoyl)lysine from lipoate
Step 1 of 2: lipoate--protein ligase (EC 6.3.1.20). Genes: SAMN02745148_02090 (A0A1M4ZWR0)
  L-lysyl-[lipoyl-carrier protein] + (R)-lipoate + ATP = N(6)-[(R)-lipoyl]-L-lysyl-[lipoyl-carrier protein] + AMP + diphosphate + H(+) [RHEA:49288]
